Organism: Marnyiella aurantia. Proteins placed by automatic annotation (unreviewed entries).

Sub-pathway: XMP from IMP
Step 1 of 1: IMP dehydrogenase (EC 1.1.1.205). Genes: guaB (H2507_11580, A0A7D7R422)
  IMP + NAD(+) + H2O = XMP + NADH + H(+) [RHEA:11708]

Pathway: XMP biosynthesis via de novo pathway (purine metabolism) in Marnyiella aurantia.
